Glycoside Hydrolase family GH15

CAZy family.
Mechanism: Inverting a
Clan: GH-L
3D Structure Status: ( α / α ) 6 barrel
Catalytic Nucleophile/Base: Glu (experimental)
Catalytic Proton Donor: Glu (experimental)
Note: Although historically composed of anomeric-inverting glucosidases, a retaining mechanism has been molecularly revealed for transglucosylating dextran dextranases [PMID=40749827]. Although the catalytic machinery is similar for both enzyme categories, the rearrangement of the spatial position of one of the catalytic glutamates governs the reaction mechanism and outcome.

Activities (name, then the residues and bonds around the reacting bond, then the reactant):
EC 3.2.1.3: amylose exo-a-1,4-glucosidase [aDGlcp 1,4 aDGlcp 1,4 aDGlcp H2O
EC 3.2.1.28: trehalose a-1,1-glucosidase [aDGlcp 1,1 aDGlcp] H2O
EC 3.2.1.70: dextran exo-a-1,6-glucosidase [aDGlcp 1,6 aDGlcp 1,6 aDGlcp H2O
EC 3.2.1.205: isomaltose a-1,6-glucosidase [aDGlcp 1,6 DGlcp] H2O
EC 2.4.1.2: dextrin dextranase [aDGlcp 1,6 aDGlcp 1,6 aDGlcp a-1,4-aDGlcp
Characterized enzymes:
glucoamylase (MGA; MJ1610), EC 3.2.1.3 - Methanocaldococcus jannaschii DSM 2661; GenBank AAB99630.1; UniProt Q59005
glucoamylase (PTO1492), EC 3.2.1.3 - Picrophilus torridus DSM 9790; GenBank AAT44077.1; UniProt Q6KYX5
glucoamylase (Ssg; Sso0990), EC 3.2.1.3 - Saccharolobus solfataricus P2; GenBank AAK41262.1; UniProt Q97ZD0
glucoamylase (Gaa; Saci_1198), EC 3.2.1.3 - Sulfolobus acidocaldarius DSM 639; GenBank AAY80545.1; UniProt Q4J9I5
trehalase (SaTreH1; Saci_1816), EC 3.2.1.28 - Sulfolobus acidocaldarius DSM 639; GenBank AAY81122.1; UniProt Q4J7W0
trehalase (SaTreH1; SA1816; Saci1816), EC 3.2.1.28 - Sulfolobus acidocaldarius NBRC 15157; GenBank BBA94969.1; UniProt A0A2Z5U3T3
trehalase (SaTreH2; SA1250; Saci1250), EC 3.2.1.28 - Sulfolobus acidocaldarius NBRC 15157; GenBank BBA94968.1; UniProt A0A0U2VTJ8
glucoamylase (STGA; ST0815), EC 3.2.1.3 - URL Sulfurisphaera tokodaii str. 7; GenBank BAB65828.1; UniProt F9VN95, Q973T2
trehalase (Ta0286), EC 3.2.1.28 - Thermoplasma acidophilum 122-1B2; GenBank BAR87974.1; UniProt A0A0G4DCS1
glucoamylase (TaGA;Ta0342), EC 3.2.1.3 - Thermoplasma acidophilum DSM 1728; GenBank CAC11486.1; UniProt Q9HL88
trehalase (Tvn1315; TVG1381191), EC 3.2.1.28 - Thermoplasma volcanium GSS1; GenBank NP_111834.1; UniProt A0A0G4DBK0, Q978S7
glucodextranase (G1d), EC 3.2.1.70 - Arthrobacter globiformis I42; GenBank BAA90671.1; UniProt Q9LBQ9; PDB 1UG9, 1ULV
glucodextranase (Gld), EC 3.2.1.70 - Arthrobacter globiformis T-3044; GenBank BAA13597.1; UniProt P70745
glucoamylase (GA; TtcGA; TTE1813), EC 3.2.1.3 - Caldanaerobacter subterraneus subsp. tengcongensis MB4; GenBank AAM25005.1; UniProt Q8R917
glucoamylase (GA;CcGA;CauloGA;MalS;Cc2282), EC 3.2.1.3 - Caulobacter vibrioides CB15; GenBank AAK24253.1; UniProt Q9A613, W8VKE3
glucoamylase (CGA), EC 3.2.1.3 - Clostridium sp. G0005; GenBank BAA02251.1; UniProt P29761
glucoamylase, EC 3.2.1.3 - Clostridium thermoamylolyticum ATCC 29251; GenBank BAC80264.2; UniProt Q765N4
glucoamylase (GlucaM), EC 3.2.1.3 - Corallococcus coralloides EGB; GenBank AKM12417.1; UniProt A0A0H3WKG6
dextran dextrinase (DDase; DDext; DDin) (extracellular;intracellular), EC 3.2.1.3, 2.4.1.2 - Gluconobacter oxydans ATCC 11894; GenBank BAS29771.1; UniProt A0A0M5MSC0; PDB 9JU0
isomaltose glucohydrolase (IGHase; Kfla_1896), EC 3.2.1.205 - Kribbella flavida DSM 17836; GenBank ADB30990.1; UniProt D2PPM8; PDB 5Z3A, 5Z3B, 5Z3C, 5Z3D, 5Z3E, 5Z3F, 7C24, 7C25, 7C26, 7C27
glucoamylase (GamA; LegY; lpp0489), EC 3.2.1.3 - Legionella pneumophila str. Paris; GenBank CAH11637.1; UniProt Q5X7W6
trehalase (MtreH), EC 3.2.1.28 - Microvirga sp. MC18; GenBank UHN91757.1
α,α-trehalase (MSMEG_4535;MSMEG4528), EC 3.2.1.28 - Mycolicibacterium smegmatis MC2 155; GenBank ABK72415.1; UniProt A0R0W9
glucoamylase (SdGA; GlyNAX; Sde_0600), EC 3.2.1.3 - Saccharophagus degradans 2-40; GenBank ABD79864.1; UniProt Q21N65
glucoamylase (VldI), EC 3.2.1.3 - Streptomyces hygroscopicus subsp. limoneus KCCM 11405; GenBank ABC67273.1; UniProt Q15JF7
α-glucan-4(6)-α-glucosyltransferase (Td46GT; U473_02335), EC 2.4.1.2 - Tepidibacillus decaturensis Z9; GenBank KXG42991.1
glucoamylase (TGA), EC 3.2.1.3 - Thermoactinomyces vulgaris R-47; GenBank BAA97041.1; UniProt Q9KWR2
glucoamylase (TeGA), EC 3.2.1.3 - Thermoanaerobacter ethanolicus; GenBank WP_003871318.1
cycloisomaltooligosaccharide glucanotransferase + isomaltooligosaccharide 6-α-glucosyltransferase (TtCITase), EC 2.4.1.2 - Thermoanaerobacter thermocopriae; GenBank WP_028992696.1
glucoamylase (Ga1), EC 3.2.1.3 - Thermoanaerobacterium thermosaccharolyticum ATCC 7956; GenBank AAC24003.1; UniProt O85672; PDB 1LF6, 1LF9
trehalase (Vtre15; AX767_03780), EC 3.2.1.28 - Variovorax sp. PAMC 28711; GenBank AMM23567.1
glucoamylase G2, EC 3.2.1.3 - Agroathelia rolfsii AHU9627; GenBank BAA08436.1; UniProt Q12596
glucoamylase P (GamP; GA-P), EC 3.2.1.3 - Amorphotheca resinae ATCC 20495; GenBank CAA47945.1; UniProt Q03045; PDB 6FHW
glucoamylase (GaA;Arx), EC 3.2.1.3 - Arxula adeninivorans; GenBank CAA86997.1; UniProt P42042
glucoamylase (GA I), EC 3.2.1.3 - Aspergillus awamori KT-11; GenBank BAD06004.1; UniProt Q76L97
glucoamylase G1 (GlaA), EC 3.2.1.3 - Aspergillus awamori NRRL 3112; GenBank AAB59296.1; UniProt F8U3V1, P04064, P69327
glucoamylase (Gla), EC 3.2.1.3 - Aspergillus awamori X-100; GenBank AAB02927.1; UniProt Q12537; PDB 1AGM, 1DOG, 1GAH, 1GAI, 1GLM, 3GLY
glucoamylase (GlaAb; AbraCBS73388_002164), EC 3.2.1.3 - Aspergillus brasiliensis CBS 733.88; GenBank GKZ26209.1; UniProt A0A9W6DQU1
glucoamylase (GA1), EC 3.2.1.3 - Aspergillus flavus NSH9; GenBank ANA09033.1; UniProt A0A166HLT6
glucoamylase (GA2), EC 3.2.1.3 - Aspergillus flavus NSH9; GenBank ARF07718.1; UniProt A0A1W5T6Y9
glucoamylase (RSGA; AfuGA ; AFUB_017770), EC 3.2.1.3 - Aspergillus fumigatus A1163; GenBank EDP53734.1; UniProt B0XSV7
glucoamylase (AfGA; Afu2g00690; AFUA_2G00690), EC 3.2.1.3 - Aspergillus fumigatus Af293; GenBank EAL87168.1; UniProt Q4WIT7
glucoamylase (GAI) (Man8A), EC 3.2.1.3 - Aspergillus luchuensis (formerly Aspergillus awamori var. kawachi); GenBank BAA00331.1; UniProt P23176
glucoamylase (GlaA; AG; An03g06550), EC 3.2.1.3 - Aspergillus niger CBS 513.88; GenBank CAK38411.1; UniProt A2QHE1, F1DHX7, P69328, Q6DNH5; PDB 3EQA, 6FRV
glucoamylase (GlaB), EC 3.2.1.3 - Aspergillus oryzae O-1013; GenBank BAA25205.1; UniProt O59846
glucoamylase (GlaB;AO090003000321), EC 3.2.1.3 - Aspergillus oryzae RIB40; GenBank BAE57516.1; UniProt Q2ULP9
glucoamylase (GlaA; AO090010000746), EC 3.2.1.3 - Aspergillus oryzae RIB40; GenBank BAA00841.1; UniProt P36914
glucoamylase (Gla), EC 3.2.1.3 - Aspergillus shirousami; GenBank BAA01254.1; UniProt P22832
glucan 1,4-α-glucosidase / glucoamylase (AtriGA15A), EC 3.2.1.3 - Aspergillus tritici WZ99; GenBank AQX36340.1; UniProt A0A1S6XZP1
glucoamylase (GlaA), EC 3.2.1.3 - Aspergillus tubingensis T8.4; GenBank AAS91802.1
glucoamylase (APGA1) (extracellular), EC 3.2.1.3 - URL Aureobasidium pullulans NRRL Y-12974 / NRRL 12974; GenBank ADN65120.1; UniProt E2GDF4
glucoamylase (Gla15; GLA15), EC 3.2.1.3 - Bispora sp. MEY-1 / CGMCC 2500; GenBank AIQ80993.1; UniProt A0A0A7DMD1
glucoamylase (GlA), EC 3.2.1.3 - Fomitopsis palustris FFPRI 0507; GenBank BAE47183.1; UniProt Q33CE4
glucoamylase, EC 3.2.1.3 - Fusarium venenatum A3/5; GenBank AAP00500.1
glucoamylase (Gla1), EC 3.2.1.3 - Humicola grisea var. thermoidea NRLL 15219; GenBank AAA33386.1; UniProt Q12623
glucoamylase (GLA), EC 3.2.1.3 - Lentinula edodes L54; GenBank AAF75523.1; UniProt Q9P4C5
glucoamylase (Glα-1;NCU01517.1;B5O22.70), EC 3.2.1.3 - Neurospora crassa OR74A; GenBank CAB91426.1; UniProt P14804
glucoamylase (PDE_09417) (Amy15A), EC 3.2.1.3 - Penicillium oxalicum 114-2; GenBank EPS34453.1; UniProt S8B6D7
glucoamylase (PoGA;PDE_05527), EC 3.2.1.3 - Penicillium oxalicum 114-2; GenBank EPS30575.1; UniProt S7ZIW0; PDB 6FHV
glucoamylase (PoGA15A), EC 3.2.1.3 - Penicillium oxalicum GXU20; GenBank AOS89805.1; UniProt A0A1D8DGR2
glucoamylase (Amy15), EC 3.2.1.3 - Penicillium oxalicum HP7-1; GenBank AVQ10352.1; UniProt A0A1D8DGR2
glucoamylase (Gla1;HfGla1), EC 3.2.1.3 - Petasospora fabianii J640; GenBank BAJ21225.1; UniProt E1CJT1
glucoamylase (Sga1; ScSGA1; MGG_01096; MG01096.4) (vacuolar), EC 3.2.1.3 - Pyricularia oryzae 70-15; GenBank XP_368148.1; UniProt G4NCF7
glucoamylase (GA; ReGa15A), EC 3.2.1.3 - Rasamsonia emersonii; GenBank CAC28076.1; UniProt Q9C1V4
glucoamylase (Gla; RpGla), EC 3.2.1.3 - Rhizomucor pusillus GX-3; GenBank AGJ52080.1; UniProt M9TM63
glucoamylase (RaGa), EC 3.2.1.3 - Rhizopus arrhizus 3.2893; GenBank ABI75077.1; UniProt Q09GR5
glucoamylase (AmyB), EC 3.2.1.3 - Rhizopus arrhizus NBRC 4785; GenBank BAH09873.1; UniProt B7XC01
glucoamylase, EC 3.2.1.3 - Rhizopus arrhizus SAM0034; GenBank BAA00033.1; UniProt P07683, Q7Z7X9
glucoamylase (AmyC; RO3G_00127.1) (fragment), EC 3.2.1.3 - Rhizopus delemar RA 99-880; GenBank EIE75423.1; UniProt I1BGU3
glucoamylase (AmyD; RO3G_06101.1), EC 3.2.1.3 - Rhizopus delemar RA 99-880; GenBank EIE81396.1; UniProt I1BYW6
glucoamylase (Sga1;Sga;YIL099W), EC 3.2.1.3 - Saccharomyces cerevisiae S288c; GenBank CAA86282.1; UniProt P08019, P08019
glucoamylase S1 (STA1;DEX2;MAL5) (frameshift), EC 3.2.1.3 - Saccharomyces cerevisiae var. diastaticus; GenBank CAA26487.1; UniProt P04065
glucoamylase S2 (STA2) (frameshift), EC 3.2.1.3 - Saccharomyces cerevisiae var. diastaticus; GenBank AAA20560.1; UniProt P29760
glucoamylase (Glu;Glu1), EC 3.2.1.3 - Saccharomycopsis fibuligera HUT 7212; GenBank AAA34649.1; UniProt P08017; PDB 1AYX, 2F6D, 2FBA
glucoamylase (Glu 0111;Glm), EC 3.2.1.3 - Saccharomycopsis fibuligera IFO 0111; GenBank CAC83969.1; UniProt Q8TFE5
glucoamylase (Gla;Gla1), EC 3.2.1.3 - Saccharomycopsis fibuligera KZ; GenBank CAA41120.1; UniProt P26989
glucoamylase (GlaA), EC 3.2.1.3 - Talaromyces pinophilus CF-2612; GenBank BAN67899.1; UniProt S6BPF5
glucoamylase (Gla1; GlA; Gla), EC 3.2.1.3 - Talaromyces verruculosus B1-537; GenBank APM84499.1; UniProt A0A1L5IUR2
glucoamylase (GLA; TtGA), EC 3.2.1.3 - Thermochaetoides thermophila CT2; GenBank ABD96025.1; UniProt Q0H9W2
glucoamylase (Gla), EC 3.2.1.3 - URL Thermomyces lanuginosus A236; GenBank ABQ23180.1; UniProt A5HNU1
glucoamylase (Gla1), EC 3.2.1.3 - Thermomyces lanuginosus ATCC 200065; GenBank AAX49506.1; UniProt Q58HN1
glucoamylase (MtGla;Gla1;MYCTH_72393), EC 3.2.1.3 - Thermothelomyces thermophilus ATCC 42464; GenBank AEO61583.1; UniProt G2QPS0
glucoamylase (GlaA), EC 3.2.1.3 - Thielavia terrestris ATCC20627; GenBank AAE85601.1
glucoamylase (GA; TGA; TrGA), EC 3.2.1.3 - Trichoderma reesei; GenBank AAB34091.1; PDB 2VN4, 2VN7
glucoamylase (Glu1;TmGlu1), EC 3.2.1.3 - Tricholoma matsutake NBRC 30773; GenBank BAL43555.1; UniProt H1AAU7